Pentose phosphate pathway in Allopseudospirillum japonicum

Class: Carbohydrate degradation. Proteins placed by automatic annotation (unreviewed entries).

Sub-pathway: D-ribose 5-phosphate from D-ribulose 5-phosphate (non-oxidative stage)
Step 1 of 1: ribose-5-phosphate isomerase (EC 5.3.1.6). Genes: rpiA (SAMN05421831_103194, A0A1H6RGU7)
  aldehydo-D-ribose 5-phosphate = D-ribulose 5-phosphate [RHEA:14657]

Sub-pathway: D-glyceraldehyde 3-phosphate and beta-D-fructose 6-phosphate from D-ribose 5-phosphate and D-xylulose 5-phosphate (non-oxidative stage)
Step 2 of 3: transaldolase (EC 2.2.1.2). Genes: tal (SAMN05421831_10367, A0A1H6RFD9)
  D-sedoheptulose 7-phosphate + D-glyceraldehyde 3-phosphate = D-erythrose 4-phosphate + beta-D-fructose 6-phosphate [RHEA:17053]
